One subsystem of KBase model GCF_001477655.1, a genome-scale metabolic model of Methanobrevibacter millerae: 3 reactions and 3 genes.
The model file names no subsystems; reactions are grouped by the subsystem or pathway that their identifiers have in BiGG, VMH, KEGG or MetaCyc, so a group may be only a fragment of its pathway.

1. Xylitol:NAD+ 2-oxidoreductase (D-xylulose-forming), EC 1.1.1.9
   NAD + Xylitol <-> NADH + H+ + D-Lyxulose  (cytosol)
   Genes: SM9_RS03135

2. UTP:alpha-D-glucose-1-phosphate uridylyltransferase, EC 2.7.7.9
   UTP + Glucose-1-phosphate <-> PPi + UDP-glucose  (cytosol)
   Genes: galU [SM9_RS06930]

3. L-Arabitol:NADP+ 1-oxidoreductase, EC 1.1.1.21
   NADP + L-Lyxitol <-> NADPH + H+ + L-Arabinose  (cytosol)
   Genes: SM9_RS07845

Genes: SM9_RS03135, galU, SM9_RS07845

Subsystem: Pentose and glucuronate interconversions